Cell cycle organisation > DNA replication > preinitiation > origin recognition complex > component ORC3
Chara braunii, MapMan bin assignment (PLAZA 5.0)

Identifier: 13.2.1.1.3
Parent bin: Cell cycle organisation > DNA replication > preinitiation > origin recognition complex

Genes assigned to this bin (1):
- CBR_g52284
